Organism: Sphaerisporangium krabiense. Proteins placed by automatic annotation (unreviewed entries).

Other members. Genes: BJ981_001362 (A0A7W8Z1X9), BJ981_006325 (A0A7W9DTF1)

Pathway: UDP-alpha-D-xylose biosynthesis (nucleotide-sugar biosynthesis) in Sphaerisporangium krabiense.
